ABC transporters - Neobacillus niacini
KEGG pathway nna02010
Organism: Neobacillus niacini (Prokaryotes > Bacteria > Bacilli > Neobacillus)
Derived from the reference map by orthology, which does not show that the pathway is active here.
Only part of this genome's gene assignments is listed here.
Class: Environmental Information Processing > Membrane transport

[Interactions and regulation (reference wiring, genes placed by orthology)]
* Sulfate/Thiosulfate is linked to cysT (relation type not given).
* Orthophosphate is linked to the complex of pstC + ACN6MT_12900 [pstS] (relation type not given).
* Hemine is linked to ACN6MT_20620 [hrtB] (relation type not given).
* Molybdate is linked to modA (relation type not given).
* L-Cystine is linked to ACN6MT_09750 [tcyA] (relation type not given).
* L-Arginine/L-Lysine/L-Histidine is linked to ACN6MT_28710 [artR] (relation type not given).
* S-Methyl-L-cysteine is linked to ACN6MT_02180 [yxeO] (relation type not given).
* L-Valine/L-Leucine/L-Isoleucine is linked to the complex of ACN6MT_19210 [livG] + ACN6MT_10475 [livK] (relation type not given).
* Aldotetraouronic acid is linked to ACN6MT_02435 [lplA] (relation type not given).
* Oligopeptide is linked to opp3C (relation type not given).
* Adenosine/Inosine/Uridine is linked to the complex of ACN6MT_24735 [bmpA] + ACN6MT_24720 [nupC] + ACN6MT_20725 [nupB] (relation type not given).
* Methyl beta-D-galactoside is linked to the complex of mglA + mglC + mglB (relation type not given).
* AI-2/D-Ribose/D-Xylose is linked to rbsB/ACN6MT_01115 [rbsB]/ACN6MT_23950 [rbsB] (relation type not given).
* Biotin is linked to ACN6MT_08945 [ecfT] (relation type not given).

[Genes]
* ACN6MT_19210: ATP-binding cassette domain-containing protein [K01995]
* ACN6MT_10475: substrate-binding domain-containing protein [K01999]
* modA (ACN6MT_15030): molybdate transport system substrate-binding protein [K02020]
* pstC (ACN6MT_12905): phosphate transport system permease protein [K02037]
* pstC (ACN6MT_28200): phosphate transport system permease protein [K02037]
* ACN6MT_12900: PstS family phosphate ABC transporter substrate-binding protein [K02040]
* cysT (ACN6MT_17630): sulfate/thiosulfate transport system permease protein [K02046]
* ACN6MT_09750: amino acid ABC transporter substrate-binding protein [K02424]
* rbsD (ACN6MT_01630): D-ribose pyranase [K06726; EC 5.4.99.62]
* ACN6MT_24735: BMP family lipoprotein [K07335]
* ftsX (ACN6MT_09355): cell division transport system permease protein [K09811]
* ftsE (ACN6MT_09350): cell division transport system ATP-binding protein [K09812]
* ACN6MT_20620: ABC transporter permease [K09813]
* ACN6MT_01115: sugar-binding protein [K10439]
* rbsB (ACN6MT_01615): ribose ABC transporter substrate-binding protein RbsB [K10439]
* ACN6MT_23950: substrate-binding domain-containing protein [K10439]
* mglB (ACN6MT_01100): methyl-galactoside transport system substrate-binding protein [K10540]
* mglC (ACN6MT_01090): methyl-galactoside transport system permease protein [K10541]
* mglA (ACN6MT_01095): methyl-galactoside transport system ATP-binding protein [K10542; EC 7.5.2.11]
* opp3C (ACN6MT_04565): oligopeptide transport system permease protein [K15582]
* ACN6MT_08945: energy-coupling factor transporter transmembrane component T family protein [K16785]
* ACN6MT_02180: amino acid ABC transporter ATP-binding protein [K16963]
* ACN6MT_02435: ABC transporter substrate-binding protein [K17318]
* ACN6MT_04705: ABC transporter ATP-binding protein [K18888]
* ACN6MT_28710: amino acid ABC transporter ATP-binding protein [K23060; EC 7.4.2.1]
* ACN6MT_20725: ABC transporter permease [K23535]
* ACN6MT_24720: ABC transporter permease [K23536]
